Glycogen biosynthesis in Streptomyces kasugaensis

Class: Glycan biosynthesis. Proteins placed by automatic annotation (unreviewed entries).

Member: maltokinase (EC 2.7.1.175). Genes: EYS09_32850 (A0A4Q9HLA8)
  D-maltose + ATP = alpha-maltose 1-phosphate + ADP + H(+) [RHEA:31915]
Other members. Genes: glgB (EYS09_25705, A0A4Q9HPP7)
